# Chloroalkane and chloroalkene degradation - Hoskinsella hominis
KEGG pathway ehn00625
Organism: Hoskinsella hominis (Prokaryotes > Bacteria > other Bacillota > Hoskinsella)
Derived from the reference map by orthology, which does not show that the pathway is active here.
Class: Metabolism > Xenobiotics biodegradation and metabolism

Reactions:
  Chloroacetaldehyde => Chloroacetic acid. Chloroacetaldehyde + NAD+ + H2O <=> Chloroacetic acid + NADH + H+ (R05286, EC 1.2.1.3). Catalysed by aldehyde dehydrogenase (NAD+): H9Q80_13880.
  Chloroacetic acid => Glycolate. Chloroacetic acid + H2O <=> Glycolate + Hydrochloric acid (R05287, EC 3.8.1.2). Catalysed by 2-haloacid dehalogenase: H9Q80_10965.
  trans-3-Chloroallyl aldehyde => trans-3-Chloroacrylic acid. trans-3-Chloroallyl aldehyde + H2O <=> trans-3-Chloroacrylic acid + 2 H+ (R05237, EC 1.2.1.3). Catalysed by aldehyde dehydrogenase (NAD+): H9Q80_13880.
  cis-3-Chloroallyl aldehyde => cis-3-Chloroacrylic acid. cis-3-Chloroallyl aldehyde + H2O <=> cis-3-Chloroacrylic acid + 2 H+ (R05238, EC 1.2.1.3). Catalysed by aldehyde dehydrogenase (NAD+): H9Q80_13880.
